Selenocompound metabolism in Macrococcoides goetzii
Subsystem of 1891097.9 (emmamglass/ProbioticsAndWomensHealth), a genome-scale metabolic model of Macrococcoides goetzii. It holds 6 reactions and 18 genes.
The model file names no subsystems; reactions are grouped by the subsystem or pathway that their identifiers have in BiGG, VMH, KEGG or MetaCyc, so a group may be only a fragment of its pathway.
The model names genes by KEGG entries, such as opo:DSM2777_07585. These are probably homologs, not this organism's own genes.

1. ATP:selenate adenylyltransferase, EC 2.7.7.4
   Selenate + ATP ⇌ Adenylylselenate + PPi  (cytosol)
   Genes: opo:DSM2777_07585 or nde:NIDE0411 or bju:BJ6T_83700 or aeh:Mlg_1260 or ahu:A6A40_03165 or ckl:CKL_1795

2. Hydrogen selenide:NADP+ oxidoreductase, EC 1.8.1.-, 1.8.1.9
   Selenite + 3 NADPH + 4 H+ ⇌ Selenide + 3 H2O + 3 NADP  (cytosol)
   Genes: nom:AAT17_05375 or macr:BHM04_06960 or myn:MyAD_13165 or emt:CPZ25_015905 or elm:ELI_0642 or tnr:Thena_0898 or macr:BHM04_03440 or tfa:BW733_11380

3. Selenide,Water Dikinase, EC 2.7.9.3
   H2O + ATP + Selenide ⇌ Selenophosphate + Phosphate + AMP + H+  (cytosol)
   Genes: cmar:IMCC12053_780

4. methaneselenol:NADP+ oxidoreductase, EC 1.8.1.9
   Methylselenic acid + 2 NADPH + 3 H+ ⇌ Methaneselenol + 2 H2O + 2 NADP  (cytosol)
   Genes: nom:AAT17_05375 or macr:BHM04_06960 or myn:MyAD_13165 or emt:CPZ25_015905 or elm:ELI_0642 or tnr:Thena_0898 or macr:BHM04_03440 or tfa:BW733_11380

5. Selenocystathionine L-homocysteine-lyase (deaminating), EC 4.4.1.8
   Selenocystathionine + H2O ⇌ NH3 + Pyruvate + Selenohomocysteine  (cytosol)
   Genes: macr:BHM04_01745

6. 5-methyltetrahydropteroyltri-L-glutamate:L-selenohomocysteine Se-methyltransferase, EC 2.1.1.13, 2.1.1.14
   Selenohomocysteine + 5-Methyltetrahydropteroyltri-L-glutamate ⇌ Selenomethionine + Tetrahydropteroyltri-L-glutamate  (cytosol)
   Genes: macr:BHM04_01550 or daa:AKL17_2636